Organism: Medicago truncatula
Source: MapMan bin assignment (PLAZA 5.0)

Biosynthesis (19):
Medtr4g077910, Medtr2g038320, Medtr5g029190, Medtr4g055520, Medtr1g061510, Medtr1g039480, Medtr4g097230, Medtr5g015260, Medtr2g438220, Medtr7g103590, Medtr1g061280, Medtr1g061340, Medtr7g109200, Medtr1g492700, Medtr7g101950, Medtr4g008200, Medtr1g061270, Medtr4g097240, Medtr1g039445

Modification and degradation (19):
Medtr2g090390 Medtr1g085420 Medtr3g112060 Medtr7g111740 Medtr4g078230 Medtr1g085310 Medtr1g085350 Medtr7g073620 Medtr5g020890 Medtr8g005670 Medtr4g043760 Medtr0005s0150 Medtr8g006550 Medtr1g085430 Medtr8g027900 Medtr8g099300 Medtr7g073550 Medtr8g005270 Medtr1g085320

MapMan bin: Cell wall organisation > hemicellulose > heteromannan
Identifier: 21.2.3
Parent bin: Cell wall organisation > hemicellulose
Child terms with annotated genes: Cell wall organisation > hemicellulose > heteromannan > biosynthesis (19); Cell wall organisation > hemicellulose > heteromannan > modification and degradation (19)
